Glycerophospholipid metabolism - Mesoplasma syrphidae
KEGG pathway msyr00564
Organism: Mesoplasma syrphidae (Prokaryotes > Bacteria > Mycoplasmatota > Mesoplasma)
Projected from a reference pathway through KEGG orthologs, so not all of it need apply to this organism.
Only part of this genome's gene assignments is listed here.
Class: Metabolism > Lipid metabolism

## Reactions
- Phosphatidate => CDP-diacylglycerol. CTP + Phosphatidate <=> Diphosphate + CDP-diacylglycerol (R01799, EC 2.7.7.41). Catalysed by phosphatidate cytidylyltransferase: CXP39_01640.
- sn-Glycero-3-phosphocholine => sn-Glycerol 3-phosphate + Choline. sn-Glycero-3-phosphocholine + H2O <=> Choline + sn-Glycerol 3-phosphate (R01030, EC 3.1.4.46). Catalysed by glycerophosphoryl diester phosphodiesterase: CXP39_00425.
- sn-Glycerol 3-phosphate <=> Glycerone phosphate. sn-Glycerol 3-phosphate + NAD+ <=> Glycerone phosphate + NADH + H+ (R00842, EC 1.1.1.94). Catalysed by glycerol-3-phosphate dehydrogenase (NAD(P)+): CXP39_02550.
- 1-Acyl-sn-glycerol 3-phosphate => Phosphatidate. Phosphatidate + CoA <=> 1-Acyl-sn-glycerol 3-phosphate + Acyl-CoA (R02241, EC 2.3.1.51). Catalysed by 1-acyl-sn-glycerol-3-phosphate acyltransferase: CXP39_01575.
- sn-Glycerol 3-phosphate <=> Glycerone phosphate. sn-Glycerol 3-phosphate + NADP+ <=> Glycerone phosphate + NADPH + H+ (R00844, EC 1.1.1.94). Catalysed by glycerol-3-phosphate dehydrogenase (NAD(P)+): CXP39_02550.
- sn-Glycerol 3-phosphate <=> Glycerone phosphate. sn-Glycerol 3-phosphate + FAD <=> Glycerone phosphate + FADH2 (R00848, EC 1.1.5.3). Catalysed by glycerol-3-phosphate dehydrogenase: glpO (CXP39_02140).
- sn-Glycerol 3-phosphate => 1-Acyl-sn-glycerol 3-phosphate. Acyl phosphate + sn-Glycerol 3-phosphate <=> 1-Acyl-sn-glycerol 3-phosphate + Orthophosphate (R12241, EC 2.3.1.275). Catalysed by acyl phosphate:glycerol-3-phosphate acyltransferase: plsY (CXP39_02070).
- sn-Glycero-3-phosphoethanolamine => Ethanolamine + sn-Glycerol 3-phosphate. sn-Glycero-3-phosphoethanolamine + H2O <=> Ethanolamine + sn-Glycerol 3-phosphate (R01470, EC 3.1.4.46). Catalysed by glycerophosphoryl diester phosphodiesterase: CXP39_00425.
- CDP-diacylglycerol => Phosphatidylglycerophosphate. CDP-diacylglycerol + sn-Glycerol 3-phosphate <=> CMP + Phosphatidylglycerophosphate (R01801, EC 2.7.8.5). Catalysed by CDP-diacylglycerol---glycerol-3-phosphate 3-phosphatidyltransferase: pgsA (CXP39_00330).
- Phosphatidylglycerol => Cardiolipin. 2 Phosphatidylglycerol <=> Cardiolipin + Glycerol (R07390, EC 2.7.8.-). Catalysed by cardiolipin synthase A/B: cls (CXP39_00495).
